IMP biosynthesis via de novo pathway in Rouxiella badensis

Class: Purine metabolism. Proteins placed by automatic annotation (unreviewed entries).

Sub-pathway: IMP from 5-formamido-1-(5-phospho-D-ribosyl)imidazole-4-carboxamide
Step 1 of 1: IMP cyclohydrolase (EC 3.5.4.10); phosphoribosylaminoimidazolecarboxamide formyltransferase (EC 2.1.2.3). Genes: purH (BS640_20800, A0A1X0W9Q9)
  IMP + H2O = 5-formamido-1-(5-phospho-D-ribosyl)imidazole-4-carboxamide [RHEA:18445]
  (6R)-10-formyltetrahydrofolate + 5-amino-1-(5-phospho-beta-D-ribosyl)imidazole-4-carboxamide = 5-formamido-1-(5-phospho-D-ribosyl)imidazole-4-carboxamide + (6S)-5,6,7,8-tetrahydrofolate [RHEA:22192]

Sub-pathway: N(1)-(5-phospho-D-ribosyl)glycinamide from 5-phospho-alpha-D-ribose 1-diphosphate
Step 1 of 2: amidophosphoribosyltransferase (EC 2.4.2.14). Genes: purF (BS640_15990, A0A1X0WCJ6)
  5-phospho-beta-D-ribosylamine + L-glutamate + diphosphate = 5-phospho-alpha-D-ribose 1-diphosphate + L-glutamine + H2O [RHEA:14905]
Step 2 of 2: phosphoribosylamine--glycine ligase (EC 6.3.4.13). Genes: purD (BS640_20805, A0A1X0W9Q3)
  5-phospho-beta-D-ribosylamine + glycine + ATP = N(1)-(5-phospho-beta-D-ribosyl)glycinamide + ADP + phosphate + H(+) [RHEA:17453]

Sub-pathway: N(2)-formyl-N(1)-(5-phospho-D-ribosyl)glycinamide from N(1)-(5-phospho-D-ribosyl)glycinamide (10-formyl THF route)
Step 1 of 1: phosphoribosylglycinamide formyltransferase 1 (EC 2.1.2.2). Genes: purN (BS640_20330, A0A1X0WA49)
  N(1)-(5-phospho-beta-D-ribosyl)glycinamide + (6R)-10-formyltetrahydrofolate = N(2)-formyl-N(1)-(5-phospho-beta-D-ribosyl)glycinamide + (6S)-5,6,7,8-tetrahydrofolate + H(+) [RHEA:15053]

Sub-pathway: N(2)-formyl-N(1)-(5-phospho-D-ribosyl)glycinamide from N(1)-(5-phospho-D-ribosyl)glycinamide (formate route)
Step 1 of 1: phosphoribosylglycinamide formyltransferase 2 (EC 6.3.1.21). Genes: purT (BS640_09405, A0A1X0WGG6)
  N(1)-(5-phospho-beta-D-ribosyl)glycinamide + formate + ATP = N(2)-formyl-N(1)-(5-phospho-beta-D-ribosyl)glycinamide + ADP + phosphate + H(+) [RHEA:24829]

Sub-pathway: 5-amino-1-(5-phospho-D-ribosyl)imidazole from N(2)-formyl-N(1)-(5-phospho-D-ribosyl)glycinamide
Step 1 of 2: phosphoribosylformylglycinamidine synthase (EC 6.3.5.3). Genes: purL (BS640_04150, A0A1X0WJH8)
  N(2)-formyl-N(1)-(5-phospho-beta-D-ribosyl)glycinamide + L-glutamine + ATP + H2O = 2-formamido-N(1)-(5-O-phospho-beta-D-ribosyl)acetamidine + L-glutamate + ADP + phosphate + H(+) [RHEA:17129]
Step 2 of 2: phosphoribosylformylglycinamidine cyclo-ligase (EC 6.3.3.1). Genes: purM (BS640_20325, A0A1X0WA65)
  2-formamido-N(1)-(5-O-phospho-beta-D-ribosyl)acetamidine + ATP = 5-amino-1-(5-phospho-beta-D-ribosyl)imidazole + ADP + phosphate + H(+) [RHEA:23032]

Sub-pathway: 5-amino-1-(5-phospho-D-ribosyl)imidazole-4-carboxylate from 5-amino-1-(5-phospho-D-ribosyl)imidazole (N5-CAIR route)
Step 1 of 2: 5-(carboxyamino)imidazole ribonucleotide synthase (EC 6.3.4.18). Genes: purK (BS640_03470, A0A1X0WJ60)
  5-amino-1-(5-phospho-beta-D-ribosyl)imidazole + hydrogencarbonate + ATP = 5-carboxyamino-1-(5-phospho-D-ribosyl)imidazole + ADP + phosphate + 2 H(+) [RHEA:19317]
Step 2 of 2: 5-(carboxyamino)imidazole ribonucleotide mutase (EC 5.4.99.18). Genes: purE (BS640_03465, A0A1X0WJ75)
  5-carboxyamino-1-(5-phospho-D-ribosyl)imidazole + H(+) = 5-amino-1-(5-phospho-D-ribosyl)imidazole-4-carboxylate [RHEA:13193]

Sub-pathway: 5-amino-1-(5-phospho-D-ribosyl)imidazole-4-carboxamide from 5-amino-1-(5-phospho-D-ribosyl)imidazole-4-carboxylate
Step 1 of 2: phosphoribosylaminoimidazolesuccinocarboxamide synthase (EC 6.3.2.6). Genes: purC (BS640_20270, A0A1X0WA59)
  5-amino-1-(5-phospho-D-ribosyl)imidazole-4-carboxylate + L-aspartate + ATP = (2S)-2-[5-amino-1-(5-phospho-beta-D-ribosyl)imidazole-4-carboxamido]succinate + ADP + phosphate + 2 H(+) [RHEA:22628]
Step 2 of 2: adenylosuccinate lyase (EC 4.3.2.2). Genes: BS640_09240 (A0A1X0WGA8)
  (2S)-2-[5-amino-1-(5-phospho-beta-D-ribosyl)imidazole-4-carboxamido]succinate = 5-amino-1-(5-phospho-beta-D-ribosyl)imidazole-4-carboxamide + fumarate [RHEA:23920]
  N(6)-(1,2-dicarboxyethyl)-AMP = fumarate + AMP [RHEA:16853]

Sub-pathway: formate from 10-formyl-5,6,7,8-tetrahydrofolate
Step 1 of 1: formyltetrahydrofolate deformylase (EC 3.5.1.10). Genes: purU (BS640_12230, A0A1X0WER0)
  (6R)-10-formyltetrahydrofolate + H2O = (6S)-5,6,7,8-tetrahydrofolate + formate + H(+) [RHEA:19833]
